Organism: Dissulfuribacter thermophilus. Proteins placed by automatic annotation (unreviewed entries).

Sub-pathway: L-cysteine from L-serine
Step 2 of 2: cysteine synthase (EC 2.5.1.47). Genes: cysS (DBT_1713, A0A1B9F4Q9), DBT_1362 (A0A1B9F5M8)
  O-acetyl-L-serine + hydrogen sulfide = L-cysteine + acetate [RHEA:14829]

Pathway: L-cysteine biosynthesis (amino-acid biosynthesis) in Dissulfuribacter thermophilus.
